One subsystem of EMBL GEMs Algoriphagus mannitolivorans DSM 15301, a genome-scale metabolic model of Algoriphagus mannitolivorans DSM 15301: 10 reactions and 13 genes.
The model file names no subsystems; reactions are grouped by the subsystem or pathway that their identifiers have in BiGG, VMH, KEGG or MetaCyc, so a group may be only a fragment of its pathway.

- CoA + S Succinyldihydrolipoamide → Succinyl-CoA + Dihydrolipoamide in the cytosol. Oxoglutarate dehydrogenase (dihydrolipoamide S-succinyltransferase) (EC 2.3.1.61), encoded by WP_026951890.1.
- ATP + CoA + Succinate ⇌ ADP + Phosphate + Succinyl-CoA in the cytosol. Succinyl-CoA synthetase (ADP-forming) (EC 6.2.1.5), encoded by WP_026950170.1 and WP_026951076.1.
- Fumarate + H2O ⇌ L-Malate in the cytosol. Fumarase (EC 4.2.1.2), encoded by WP_026951967.1.
- L-Malate + NAD+ ⇌ H+ + NADH + Oxaloacetate in the cytosol. Malate dehydrogenase (EC 1.1.1.37), encoded by WP_026953303.1 or WP_035468491.1.
- Acetyl-CoA + H2O + Oxaloacetate → Citrate + CoA + H+ in the cytosol. Citrate synthase (EC 2.3.3.3), encoded by WP_026952098.1.
- Citrate ⇌ Isocitrate in the cytosol. Aconitase (EC 4.2.1.3), encoded by WP_026950201.1.
- Isocitrate + NADP+ ⇌ 2-Oxoglutarate + CO2 + NADPH in the cytosol. Isocitrate dehydrogenase (NADP) (EC 1.1.1.42), encoded by WP_035468384.1.
- 2-Oxoglutarate + CoA + NAD+ → CO2 + NADH + Succinyl-CoA in the cytosol. 2-Oxogluterate dehydrogenase (EC 2.3.1.61), encoded by WP_026951888.1 and WP_026951890.1 and WP_026951891.1.
- 2-Oxoglutarate + H+ → CO2 + Succinic semialdehyde in the cytosol. 2 oxoglutarate decarboxylase (EC 4.1.1.71), encoded by WP_026952273.1.
- FADH2 + Fumarate → FAD + Succinate in the cytosol. Succinate dehydrogenase (EC 1.3.5.1), encoded by WP_026953111.1.

Genes: WP_026950201.1, WP_026951890.1, WP_026951888.1, WP_026951891.1, WP_026952098.1, WP_026951967.1, WP_035468384.1, WP_026953303.1, WP_035468491.1, WP_026952273.1, WP_026953111.1, WP_026950170.1, WP_026951076.1

Subsystem: Citric Acid Cycle